Pathway: Non-homologous end-joining - Mycobacterium ulcerans
KEGG pathway mul03450
Organism: Mycobacterium ulcerans (Prokaryotes > Bacteria > Actinomycetota > Mycobacterium)
Derived from the reference map by orthology, which does not show that the pathway is active here.
Class: Genetic Information Processing > Replication and repair

[Genes]
- MUL_4436: conserved hypothetical protein [K10979]
- MUL_4434: ATP dependent DNA ligase [K01971; EC 6.5.1.1]
